A KEGG organism pathway
Organism: Drosophila mojavensis (Eukaryotes > Animals > Insects > Diptera)
Projected from a reference pathway through KEGG orthologs, so not all of it need apply to this organism.

Genes:
  Dmoj_GI24670: uncharacterized protein [K12584; EC 3.6.1.59]
  Dmoj_GI18151: uncharacterized protein [K07573]
  Dmoj_GI19036: uncharacterized protein [K03679]
  Dmoj_GI17269: uncharacterized protein [K03681]
  Dmoj_GI13661: uncharacterized protein [K12587]
  Dmoj_GI19145: uncharacterized protein [K12589]
  Dmoj_GI10716: uncharacterized protein [K11600]
  Dmoj_GI24046: uncharacterized protein [K12590]
  Dmoj_GI11625: uncharacterized protein, isoform
  Dmoj_GI10069: uncharacterized protein [K12585; EC 3.1.13.-]
  Dmoj_GI24274: uncharacterized protein [K12591; EC 3.1.13.-]
  Dmoj_GI14174: uncharacterized protein [K12592]
  Dmoj_GI17099: uncharacterized protein [K12593]
  Dmoj_GI12386: uncharacterized protein [K03514; EC 2.7.7.19]
  Dmoj_GI15833: uncharacterized protein [K03514; EC 2.7.7.19]
  Dmoj_GI22217: uncharacterized protein [K03514; EC 2.7.7.19]
  Dmoj_GI13953: uncharacterized protein [K12598; EC 5.6.2.6]
  Dmoj_GI24507: uncharacterized protein [K12599; EC 5.6.2.6]
  Dmoj_GI19800: uncharacterized protein [K12600]
  Dmoj_GI12532: uncharacterized protein [K12602]
  Dmoj_GI23133: uncharacterized protein [K12602]
  Dmoj_GI26389: uncharacterized protein, isoform
  Dmoj_GI19666: uncharacterized protein, isoform
  Dmoj_GI17893: uncharacterized protein [K12605]
  Dmoj_GI22524: uncharacterized protein, isoform
  Dmoj_GI11716: uncharacterized protein [K12580]
  Dmoj_GI18285: uncharacterized protein, isoform
  Dmoj_GI13677: uncharacterized protein, isoform
  Dmoj_GI21711: uncharacterized protein, isoform
  Dmoj_GI22849: uncharacterized protein, isoform
  Dmoj_GI19576: uncharacterized protein, isoform
  Dmoj_GI10912: uncharacterized protein [K14443]
  Dmoj_GI18654: uncharacterized protein, isoform
  Dmoj_GI18935: uncharacterized protein [K12571; EC 3.1.13.4]
  Dmoj_GI12599: uncharacterized protein, isoform

This pathway is RNA degradation - Drosophila mojavensis.
KEGG pathway dmo03018
Class: Genetic Information Processing > Folding, sorting and degradation
